Transport, Outer Membrane in Nonomuraea maritima CGMCC 4 5681
Subsystem of EMBL GEMs Nonomuraea maritima CGMCC 4 5681, a genome-scale metabolic model of Nonomuraea maritima CGMCC 4 5681. It holds 15 reactions and 3 genes.
The model file names no subsystems; reactions are grouped by the subsystem or pathway that their identifiers have in BiGG, VMH, KEGG or MetaCyc, so a group may be only a fragment of its pathway.

- 2-Dehydro-D-gluconate [extracellular space] <=> 2-Dehydro-D-gluconate [periplasm]. Ketogluconate transport via diffusion  extracellular to periplasm, no gene assigned.
- 4-Hydroxybenzaldehyde [extracellular space] <=> 4-Hydroxybenzaldehyde [periplasm]. 4-hydroxybenzaldehyde transport via diffusion (extracellular to periplasm), encoded by WP_090758323.1.
- 4-Hydroxybenzoate [extracellular space] <=> 4-Hydroxybenzoate [periplasm]. 4-Hydroxybenzoate transport (extracellular), encoded by WP_090758323.1.
- Arsenate [extracellular space] <=> Arsenate [periplasm]. Arsenate transporter (extracellular to periplasm), encoded by WP_090758323.1.
- Benzaldehyde [periplasm] <=> Benzaldehyde [extracellular space]. Benzaldehyde transport via diffusion (Extra-organism to periplasm), encoded by WP_090758323.1.
- Choline sulfate [extracellular space] <=> Choline sulfate [periplasm]. CHOLS LPAREN ex RPAREN, no gene assigned.
- Deoxyadenosine [extracellular space] <=> Deoxyadenosine [periplasm]. Deoxyadenosine transport via diffusion (extracellular to periplasm), no gene assigned.
- Deoxycytidine [extracellular space] <=> Deoxycytidine [periplasm]. Deoxycytidine transport via diffusion (extracellular to periplasm), no gene assigned.
- Guanine [extracellular space] <=> Guanine [periplasm]. Guanine transport via diffusion (extracellular to periplasm), encoded by WP_090758323.1.
- 4-Hydroxyphenylacetate [extracellular space] <=> 4-Hydroxyphenylacetate [periplasm]. 4-hydroxyphenylacetate transport via diffusion (extracellular to periplasm), encoded by WP_090767501.1 or WP_090770008.1.
- Inosine [extracellular space] <=> Inosine [periplasm]. Inosine transport via diffusion (extracellular to periplasm), no gene assigned.
- Oxalate [extracellular space] <=> Oxalate [periplasm]. Oxalate:Formate antiporter (extracellular to periplasm), encoded by WP_090758323.1.
- Protoheme [periplasm] => Protoheme [extracellular space]. Protoheme transport irreversible out via diffusion (periplasm to extracellular), no gene assigned.
- Toluene [extracellular space] <=> Toluene [periplasm]. Toluene  outer membrane porin transport, encoded by WP_090758323.1.
- Vanillin [extracellular space] <=> Vanillin [periplasm]. Vanillin transport via diffusion  extracellular to periplasm, no gene assigned.

Genes: WP_090758323.1, WP_090767501.1, WP_090770008.1